Cytoskeleton organisation > microfilament network > actin polymerisation > Arp2/3 actin polymerization initiation complex > component Arp2
Petunia axillaris, MapMan bin assignment (PLAZA 5.0)

Identifier: 20.2.2.1.1
Parent bin: Cytoskeleton organisation > microfilament network > actin polymerisation > Arp2/3 actin polymerization initiation complex

Genes assigned to this bin (1):
- Peaxi162Scf00420g00638
